bile acid signaling pathway
Chlorocebus sabaeus, Rat Genome Database Pathway Ontology annotations

Bile acid binds to and activates several nuclear receptors such as the farnesoid X and liver X receptors as well as a cell surface G-protein- coupled receptor.

Identifier: PW:0001093
Parent terms: is a transcription factor mediated signaling pathway; is a lipid signaling pathway; is a transcription pathway via transcription factor mediated signaling
Evidence codes: ISO sequence orthology

Genes annotated directly (3):
- NR1H4 (nuclear receptor subfamily 1 group H member 4): ISO PMID:28774887
- CYP7A1 (cytochrome P450 family 7 subfamily A member 1): ISO PMID:28774887
- CYP27A1 (cytochrome P450 family 27 subfamily A member 1): ISO PMID:28774887
